Carbon fixation pathways in prokaryotes - Planctopirus limnophila
KEGG pathway plm00720
Organism: Planctopirus limnophila (Prokaryotes > Bacteria > Planctomycetota > Planctopirus)
Projected from a reference pathway through KEGG orthologs, so not all of it need apply to this organism.
Class: Metabolism > Energy metabolism

Phosphate acetyltransferase-acetate kinase pathway, acetyl-CoA => acetate (module M00579, complete in this genome):
(1) Acetyl-CoA <=> Acetyl phosphate. Acetyl-CoA + Orthophosphate <=> CoA + Acetyl phosphate (R00230, EC 2.3.1.8). Catalysed by putative phosphotransacetylase: Plim_1757.
(2) Acetyl phosphate <=> Acetate. ATP + Acetate <=> ADP + Acetyl phosphate (R00315, EC 2.7.2.1). Catalysed by acetate kinase: Plim_1754.

Reductive citrate cycle (Arnon-Buchanan cycle) (module M00173, partly present):
(1) Acetyl-CoA => Pyruvate. Reaction R01196 or R10866. No gene is listed for this step.
(2) Pyruvate => Phosphoenolpyruvate. ATP + Pyruvate + Orthophosphate <=> AMP + Phosphoenolpyruvate + Diphosphate (R00206, EC 2.7.9.1). Catalysed by pyruvate, orthophosphate dikinase: Plim_2420.
(3) Phosphoenolpyruvate => Oxaloacetate. Orthophosphate + Oxaloacetate <=> H2O + Phosphoenolpyruvate + CO2 (R00345, EC 4.1.1.31). Catalysed by phosphoenolpyruvate carboxylase: Plim_2699.
(4) Oxaloacetate => (S)-Malate. (S)-Malate + NAD+ <=> Oxaloacetate + NADH + H+ (R00342, EC 1.1.1.37). Catalysed by malate dehydrogenase: Plim_1133.
(5) (S)-Malate <=> Fumarate. (S)-Malate <=> Fumarate + H2O (R01082, EC 4.2.1.2). Catalysed by fumarate hydratase, class II: Plim_0853.
(6) Fumarate <=> Succinate. Quinone + Succinate <=> Hydroquinone + Fumarate (R02164, EC 1.3.5.1). Catalysed by succinate dehydrogenase flavoprotein subunit: Plim_2452; succinate dehydrogenase iron-sulfur subunit: Plim_2453; succinate dehydrogenase cytochrome b subunit: Plim_2451.
(7) Succinate => Succinyl-CoA. ATP + Succinate + CoA <=> ADP + Orthophosphate + Succinyl-CoA (R00405, EC 6.2.1.5). Catalysed by succinyl-CoA synthetase alpha subunit: Plim_2405; succinyl-CoA synthetase beta subunit: Plim_2406.
(8) Succinyl-CoA => 2-Oxoglutarate. Reaction R01197. No gene is listed for this step.
(9) 2-Oxoglutarate => Isocitrate. Reaction R00267. No gene is listed for this step.
(10) Isocitrate => cis-Aconitate. Isocitrate <=> cis-Aconitate + H2O (R01900, EC 4.2.1.3). Catalysed by aconitate hydratase A / 2-methylisocitrate dehydratase: Plim_2285.
(11) cis-Aconitate => Citrate. Citrate <=> cis-Aconitate + H2O (R01325, EC 4.2.1.3). Catalysed by aconitate hydratase A / 2-methylisocitrate dehydratase: Plim_2285.
(12) Citrate => (3S)-Citryl-CoA. Reaction R01322. No gene is listed for this step.
(13) (3S)-Citryl-CoA => Oxaloacetate + Acetyl-CoA. Reaction R00354. No gene is listed for this step.

Further reactions:
Acetyl-CoA => Malonyl-CoA. ATP + Acetyl-CoA + HCO3- <=> ADP + Orthophosphate + Malonyl-CoA (R00742, EC 6.4.1.2). Catalysed by acetyl-CoA carboxylase, biotin carboxylase subunit: Plim_0063; acetyl-CoA carboxylase carboxyl transferase subunit alpha: Plim_2174; acetyl-CoA carboxylase carboxyl transferase subunit beta: Plim_0650; acetyl-CoA carboxylase biotin carboxyl carrier protein: Plim_0064.
10-Formyltetrahydrofolate => 5,10-Methenyltetrahydrofolate. 5,10-Methenyltetrahydrofolate + H2O <=> 10-Formyltetrahydrofolate + H+ (R01655, EC 3.5.4.9). Catalysed by methylenetetrahydrofolate dehydrogenase (NADP+) / methenyltetrahydrofolate cyclohydrolase: Plim_3436.
5,10-Methenyltetrahydrofolate => 5,10-Methylenetetrahydrofolate. 5,10-Methylenetetrahydrofolate + NADP+ <=> 5,10-Methenyltetrahydrofolate + NADPH (R01220, EC 1.5.1.5). Catalysed by methylenetetrahydrofolate dehydrogenase (NADP+) / methenyltetrahydrofolate cyclohydrolase: Plim_3436.
5,10-Methylenetetrahydrofolate => 5-Methyltetrahydrofolate. 5-Methyltetrahydrofolate + NAD+ <=> 5,10-Methylenetetrahydrofolate + NADH + H+ (R07168, EC 1.5.1.54). Catalysed by methylenetetrahydrofolate reductase (NADH): Plim_3996.
Acetate => Acetyl-CoA. ATP + Acetate + CoA <=> AMP + Diphosphate + Acetyl-CoA (R00235, EC 6.2.1.1). Catalysed by acetyl-CoA synthetase: Plim_4118.

Modules complete in this genome:
Phosphate acetyltransferase-acetate kinase pathway, acetyl-CoA => acetate (M00579)
